Organism: Nocardia speluncae. Proteins placed by automatic annotation (unreviewed entries).

Sub-pathway: isopentenyl diphosphate from 1-deoxy-D-xylulose 5-phosphate
Step 1 of 6: 1-deoxy-D-xylulose-5-phosphate reductoisomerase (EC 1.1.1.267). Genes: dxr (HGA13_19310, A0A846XKN0)
  2-C-methyl-D-erythritol 4-phosphate + NADP(+) = 1-deoxy-D-xylulose 5-phosphate + NADPH + H(+) [RHEA:13717]
Step 2 of 6: 2-C-methyl-D-erythritol 4-phosphate cytidylyltransferase (EC 2.7.7.60). Genes: ispD (HGA13_23285, A0A846XQR6)
  2-C-methyl-D-erythritol 4-phosphate + CTP + H(+) = 4-CDP-2-C-methyl-D-erythritol + diphosphate [RHEA:13429]
Step 3 of 6: 4-(cytidine 5'-diphospho)-2-C-methyl-D-erythritol kinase (EC 2.7.1.148). Genes: ispE (HGA13_15075, A0A846XG90)
  4-CDP-2-C-methyl-D-erythritol + ATP = 4-CDP-2-C-methyl-D-erythritol 2-phosphate + ADP + H(+) [RHEA:18437]
Step 4 of 6: 2-C-methyl-D-erythritol 2,4-cyclodiphosphate synthase (EC 4.6.1.12). Genes: ispF (HGA13_23280, A0A846XN50)
  4-CDP-2-C-methyl-D-erythritol 2-phosphate = 2-C-methyl-D-erythritol 2,4-cyclic diphosphate + CMP [RHEA:23864]
Step 5 of 6: (E)-4-hydroxy-3-methylbut-2-enyl-diphosphate synthase (flavodoxin) (EC 1.17.7.3). Genes: ispG (HGA13_19300, A0A846XGE0)
  (2E)-4-hydroxy-3-methylbut-2-enyl diphosphate + oxidized [flavodoxin] + H2O + 2 H(+) = 2-C-methyl-D-erythritol 2,4-cyclic diphosphate + reduced [flavodoxin] [RHEA:43604]
Step 6 of 6: 4-hydroxy-3-methylbut-2-enyl diphosphate reductase (EC 1.17.7.4). Genes: ispH (HGA13_14210, A0A846XKA3)
  isopentenyl diphosphate + 2 oxidized [2Fe-2S]-[ferredoxin] + H2O = (2E)-4-hydroxy-3-methylbut-2-enyl diphosphate + 2 reduced [2Fe-2S]-[ferredoxin] + 2 H(+) [RHEA:24488]
  dimethylallyl diphosphate + 2 oxidized [2Fe-2S]-[ferredoxin] + H2O = (2E)-4-hydroxy-3-methylbut-2-enyl diphosphate + 2 reduced [2Fe-2S]-[ferredoxin] + 2 H(+) [RHEA:24825]

Pathway: isopentenyl diphosphate biosynthesis via DXP pathway (isoprenoid biosynthesis) in Nocardia speluncae.
